Cyanoamino acid metabolism - Pseudoalteromonas spongiae
KEGG pathway pspo00460
Organism: Pseudoalteromonas spongiae (Prokaryotes > Bacteria > other Gammaproteobacteria > Pseudoalteromonas)
Derived from the reference map by orthology, which does not show that the pathway is active here.
Class: Metabolism > Metabolism of other amino acids

Reactions
L-Asparagine => L-Aspartate. L-Asparagine + H2O <=> L-Aspartate + Ammonia (R00485, EC 3.5.1.1). Catalysed by L-asparaginase: ansA (PSPO_a1760); L-asparaginase / beta-aspartyl-peptidase: iaaA (PSPO_a1388).
3-Cyano-L-alanine => gamma-Glutamyl-beta-cyanoalanine. 3-Cyano-L-alanine + L-Glutamate <=> gamma-Glutamyl-beta-cyanoalanine + H2O (R03970, EC 2.3.2.2). Catalysed by gamma-glutamyltranspeptidase / glutathione hydrolase: ggt (PSPO_a1674), ggt (PSPO_a2876).
3-Aminopropiononitrile => gamma-Glutamyl-beta-aminopropiononitrile. 3-Aminopropiononitrile + L-Glutamate <=> gamma-Glutamyl-beta-aminopropiononitrile + H2O (R03971, EC 2.3.2.2). Catalysed by gamma-glutamyltranspeptidase / glutathione hydrolase: ggt.
Glycine <=> L-Serine. 5,10-Methylenetetrahydrofolate + Glycine + H2O <=> Tetrahydrofolate + L-Serine (R00945, EC 2.1.2.1). Catalysed by glycine hydroxymethyltransferase: glyA (PSPO_a2317).
